Organism: Legionella hackeliae. Proteins placed by automatic annotation (unreviewed entries).

Other members. Genes: LHA_0373 (A0A0A8UPM9), acpP (LHA_1779, A0A0A8UUQ0)

Pathway: KDO(2)-lipid A biosynthesis (glycolipid biosynthesis) in Legionella hackeliae.
